Pcmtd1
Organism: Mus musculus (translated from human by orthology)
Evidence: text mining, prediction, high-throughput screens or automatic expansion of pathway diagrams; not curated as such by hand
Identifier: P59913
Protein name: Protein-L-isoaspartate O-methyltransferase domain-containing protein 1

Text-mined or predicted regulation:
Hif1a (Hypoxia-inducible factor 1-alpha) regulates transcription of Pcmtd1 [HTRIdb, PAZAR, DoRothEA confidence D; PMID 19828020]
Transcription factors without a cited paper, each regulates transcription of Pcmtd1: Ctcf, E2f4, Esr1, Ets1, Gata2, Gata3, Tal1, Tfap2c, Tp53 [PAZAR, DoRothEA confidence D]; Foxa1 [ENCODE-proximal, HOCOMOCO, PAZAR, DoRothEA confidence C]